A KEGG organism pathway
Organism: Mus caroli (Ryukyu mouse) (Eukaryotes > Animals > Mammals > Rodents)
The steps and any description are KEGG's general ones. This genome's genes are matched to them by orthology.

Interactions and regulation (reference wiring, genes placed by orthology):
  Ultra-long-chain omega-hydroxy fatty acid binds the complex of Krt8 group (Krt8, Krt7, Krt80, Krt71, Krt84, Krt82, Krt79, Krt5, Krt78, Krt2, Krt1, Krt4, 110288518 [KRT2], 110310109 [KRT2], 110310110 [KRT2], 110310198 [KRT2], 110310203 [KRT2], 110310315 [KRT2], 110310460 [KRT2], 110311041 [KRT2], 110311043 [KRT2], 110311080 [KRT2], 110311081 [KRT2], 110311085 [KRT2]) + Dsg2/Dsg3/Dsg4.

Genes:
  Sptlc3 (110290058): serine palmitoyltransferase 3 [K00654; EC 2.3.1.50]
  Sptlc2 (110307111): serine palmitoyltransferase 2 [K00654; EC 2.3.1.50]
  Sptlc1 (110307844): serine palmitoyltransferase 1 isoform X1 [K00654; EC 2.3.1.50]
  Ugcg (110292543): ceramide glucosyltransferase [K00720; EC 2.4.1.80]
  Gba1 (110290861): lysosomal acid glucosylceramidase [K01201; EC 3.2.1.45]
  Furin (110297474): furin isoform X1 [K01349; EC 3.4.21.75]
  Capn1 (110285309): calpain-1 catalytic subunit [K01367; EC 3.4.22.52]
  Blmh (110304415): bleomycin hydrolase [K01372; EC 3.4.22.40]
  Padi3 (110292480): protein-arginine deiminase [K01481; EC 3.5.3.15]
  Padi1 (110292481): protein-arginine deiminase [K01481; EC 3.5.3.15]
  Padi2 (110293084): protein-arginine deiminase [K01481; EC 3.5.3.15]
  Padi6 (110293563): protein-arginine deiminase [K01481; EC 3.5.3.15]
  Hal (110302979): histidine ammonia-lyase [K01745; EC 4.3.1.3]
  Ppp2r1b (110302129): serine/threonine-protein phosphatase 2A 65 kDa regulatory subunit A beta isoform isoform X1 [K03456]
  Ppp2r1a (110312643): serine/threonine-protein phosphatase 2A 65 kDa regulatory subunit A alpha isoform [K03456]
  Ppp2r2b (110284493): serine/threonine-protein phosphatase 2A 55 kDa regulatory subunit B beta isoform isoform X2 [K04354]
  Ppp2r2c (110294530): protein phosphatase 2, regulatory subunit B, gamma isoform X3 [K04354]
  Ppp2r2d (110298725): serine/threonine-protein phosphatase 2A 55 kDa regulatory subunit B delta isoform isoform X1 [K04354]
  Ppp2r2a (110309355): serine/threonine-protein phosphatase 2A 55 kDa regulatory subunit B alpha isoform isoform X1 [K04354]
  Ppp2cb (110299736): serine/threonine-protein phosphatase 2A catalytic subunit beta isoform [K04382; EC 3.1.3.16]
  Ppp2ca (110305092): serine/threonine-protein phosphatase 2A catalytic subunit alpha isoform [K04382; EC 3.1.3.16]
  Casp14 (110303912): caspase-14 [K04401; EC 3.4.22.-]
  Kdsr (110291886): 3-ketodihydrosphingosine reductase [K04708; EC 1.1.1.102]
  Tgm3 (110289977): transglutaminase 3 [K05620; EC 2.3.2.13]
  Tgm5 (110289876): transglutaminase 5 [K05622; EC 2.3.2.13]
  Abca12 (110295410): ATP-binding cassette, subfamily A (ABC1), member 12 [K05646]
  Tjp1 (110297425): tight junction protein ZO-1 isoform X6 [K05701]
  Cldn6 (110284121): claudin-6 [K06087]
  Cldn9 (110284203): claudin-9 [K06087]
  Cldn2 (110286648): claudin-2 isoform X1 [K06087]
  110287314: claudin-34-like [K06087]
  110287318: claudin-34-like [K06087]
  110287448: claudin-34-like [K06087]
  Cldn11 (110291258): claudin-11 [K06087]
  Cldn19 (110293468): claudin-19 [K06087]
  110293857: claudin-13 [K06087]
  Cldn3 (110294482): claudin-3 [K06087]
  Cldn15 (110294968): claudin-15 [K06087]
  Cldn12 (110295032): claudin-12 [K06087]
  Cldn4 (110295257): claudin-4 [K06087]
  Cldn23 (110300765): claudin-23 [K06087]
  Cldn22 (110300932): claudin-22 [K06087]
  Cldn25 (110300977): putative claudin-25 [K06087]
  Cldn18 (110302086): claudin-18 isoform X1 [K06087]
  Cldn7 (110304873): claudin-7 [K06087]
  Cldn10 (110309436): claudin-10 isoform X1 [K06087]
  Cldn1 (110311408): claudin-1 [K06087]
  Cldn14 (110311494): claudin-14 [K06087]
  Cldn5 (110311649): claudin-5 [K06087]
  Cldn16 (110311875): claudin-16 [K06087]
  Cldn8 (110312074): claudin-8 [K06087]
  Cldn17 (110312097): claudin-17 [K06087]
  Cldn20 (110312490): claudin-20 [K06087]
  Ocln (110308396): occludin isoform X1 [K06088]
  Col4a5 (110286219): collagen alpha-5(IV) chain isoform X2 [K06237]
  Col4a6 (110286404): collagen alpha-6(IV) chain isoform X1 [K06237]
  Col4a3 (110289599): collagen alpha-3(IV) chain [K06237]
  Col4a4 (110295504): collagen alpha-4(IV) chain [K06237]
  Col4a1 (110299671): collagen alpha-1(IV) chain [K06237]
  Col4a2 (110299672): collagen alpha-2(IV) chain [K06237]
  Lama3 (110285111): LOW QUALITY PROTEIN: laminin subunit alpha-3 [K06240]
  Lamb3 (110305044): laminin subunit beta-3 isoform X1 [K06244]
  Lamc2 (110300039): laminin subunit gamma-2 [K06246]
  Itga6 (110285509): integrin alpha-6 isoform X2 [K06485]
  Itgb4 (110304271): integrin beta-4 isoform X2 [K06525]
  Dsg2 (110284643): desmoglein 2 [K07597]
  Dsg3 (110285028): desmoglein 3 [K07598]
  Dsg4 (110284826): desmoglein 4 [K07599]
  Dsc1 (110284805): desmocollin 1 [K07600]
  Col17a1 (110285498): collagen type XVII alpha [K07603]
  Krt14 (110304135): keratin, type I cytoskeletal 14 isoform X1 [K07604]
  Krt16 (110304136): keratin, type I cytoskeletal 16 isoform X1 [K07604]
  110304137: keratin, type I cytoskeletal 42 [K07604]
  Krt17 (110304138): keratin, type I cytoskeletal 17 isoform X1 [K07604]
  110304139: LOW QUALITY PROTEIN: keratin, type I cytoskeletal 16-like [K07604]
  110304423: keratin, type I cuticular Ha3-I [K07604]
  110304562: keratin, type I cuticular Ha3-II-like [K07604]
  Krt13 (110304674): keratin, type I cytoskeletal 13 isoform X1 [K07604]
  110304724: keratin, type I cuticular Ha4 [K07604]
  Krt15 (110304725): keratin, type I cytoskeletal 15 isoform X1 [K07604]
  110304734: keratin, type I cuticular Ha1 [K07604]
  Krt19 (110304780): keratin, type I cytoskeletal 19 [K07604]
  Krt10 (110304823): keratin, type I cytoskeletal 10 isoform X1 [K07604]
  Krt12 (110304846): keratin, type I cytoskeletal 12 [K07604]
  Krt27 (110304939): keratin, type I cytoskeletal 27 [K07604]
  Krt28 (110304972): keratin, type I cytoskeletal 28 [K07604]
  Krt25 (110304989): keratin, type I cytoskeletal 25 [K07604]
  Krt24 (110305063): keratin, type I cytoskeletal 24 [K07604]
  Krt26 (110305249): keratin, type I cytoskeletal 26 [K07604]
  Krt39 (110305252): keratin, type I cytoskeletal 39 [K07604]
  Krt40 (110305253): keratin, type I cytoskeletal 40 isoform X1 [K07604]
  Krt23 (110305470): keratin, type I cytoskeletal 23 [K07604]
  Krt9 (110305882): keratin, type I cytoskeletal 9 [K07604]
  Krt20 (110305999): keratin, type I cytoskeletal 20 [K07604]
  Krt36 (110306304): keratin, type I cuticular Ha6 [K07604]
  Krt35 (110306305): keratin, type I cuticular Ha5 [K07604]
  110306306: keratin, type I cuticular Ha2 [K07604]
  Krt18 (110310387): keratin, type I cytoskeletal 18 [K07604]
  110288518: keratin, type II cytoskeletal 6A-like [K07605]
  Krt8 (110310037): keratin, type II cytoskeletal 8 [K07605]
  110310109: keratin, type II cuticular Hb6 [K07605]
  110310110: keratin, type II cuticular Hb1-like [K07605]
  Krt7 (110310152): keratin, type II cytoskeletal 7 [K07605]
  Krt80 (110310153): keratin, type II cytoskeletal 80 isoform X1 [K07605]
  110310198: keratin, type II cytoskeletal cochleal-like [K07605]
  110310203: keratin, type II cytoskeletal 75 isoform X1 [K07605]
  Krt71 (110310204): keratin, type II cytoskeletal 71 [K07605]
  Krt84 (110310253): keratin, type II cuticular Hb4 isoform X1 [K07605]
  Krt82 (110310266): keratin, type II cuticular Hb2 [K07605]
  Krt79 (110310305): keratin, type II cytoskeletal 79 [K07605]
  110310315: keratin, type II cuticular Hb5 [K07605]
  Krt5 (110310445): keratin, type II cytoskeletal 5 isoform X1 [K07605]
  110310460: keratin, type II cuticular Hb1 [K07605]
  Krt78 (110310929): keratin, type II cytoskeletal 78 [K07605]
  Krt2 (110311038): keratin, type II cytoskeletal 2 epidermal isoform X1 [K07605]
  Krt1 (110311039): LOW QUALITY PROTEIN: keratin, type II cytoskeletal 1 [K07605]
  110311041: keratin, type II cytoskeletal 2 oral [K07605]
  110311043: keratin, type II cytoskeletal 73 [K07605]
  Krt4 (110311044): keratin, type II cytoskeletal 4 [K07605]
  110311080: keratin, type II cytoskeletal 72 isoform X1 [K07605]
  110311081: LOW QUALITY PROTEIN: keratin, type II cytoskeletal 74-like [K07605]
  110311085: keratin, type II cytoskeletal 6B [K07605]
  Alox12b (110305580): arachidonate 12-lipoxygenase (R-type) [K08021; EC 1.13.11.-]
  Prss8 (110298157): prostasin [K08664; EC 3.4.21.-]
  St14 (110302026): suppressor of tumorigenicity 14 protein isoform X1 [K08670; EC 3.4.21.109]
  Pcsk6 (110297521): proprotein convertase subtilisin/kexin type 6 isoform X1 [K08672; EC 3.4.21.-]
  Ephx2 (110309184): bifunctional epoxide hydrolase 2 [K08726; EC 3.3.2.10, 3.1.3.76]
  Slc27a1 (110300660): solute carrier family 27 (fatty acid transporter), member 1/4 [K08745; EC 6.2.1.-]
  Slc27a4 (110312345): solute carrier family 27 (fatty acid transporter), member 1/4 [K08745; EC 6.2.1.-]
  Jup (110305003): junction plakoglobin [K10056]
  Elovl1 (110293741): elongation of very long chain fatty acids protein 1 [K10247; EC 2.3.1.199]
  Elovl4 (110302312): elongation of very long chain fatty acids protein 4 [K10249; EC 2.3.1.199]
  Dsp (110307787): desmoplakin isoform X1 [K10381]
  Dst (110303896): dystonin isoform X5 [K10382]
  Evpl (110305740): envoplakin [K10383]
  Flg2 (110291868): filaggrin-2 [K10384]
  Loricrin (110291957): loricrin isoform X1 [K10385]
  Ppl (110312048): periplakin [K10386]
  Pkp1 (110298727): plakophilin-1 [K10387]
  Plec (110310815): plectin isoform X3 [K10388]
  110301022: serine/threonine-protein phosphatase 2A regulatory subunit B'' subunit delta isoform X1 [K11583]
  Ppp2r3a (110301481): serine/threonine-protein phosphatase 2A regulatory subunit B'' subunit alpha isoform X1 [K11583]
  Ppp2r3c (110306734): serine/threonine-protein phosphatase 2A regulatory subunit B'' subunit gamma isoform X1 [K11583]
  Ppp2r5b (110285304): serine/threonine-protein phosphatase 2A 56 kDa regulatory subunit beta isoform [K11584]
  Ppp2r5e (110306410): serine/threonine-protein phosphatase 2A 56 kDa regulatory subunit epsilon isoform isoform X1 [K11584]
  Ppp2r5c (110307242): serine/threonine-protein phosphatase 2A 56 kDa regulatory subunit gamma isoform isoform X1 [K11584]
  Ppp2r5a (110311383): serine/threonine-protein phosphatase 2A 56 kDa regulatory subunit alpha isoform isoform X1 [K11584]
  Ppp2r5d (110312569): serine/threonine-protein phosphatase 2A 56 kDa regulatory subunit delta isoform isoform X1 [K11584]
  Pkp2 (110311414): plakophilin 2 [K12642]
  Abhd5 (110302202): 1-acylglycerol-3-phosphate O-acyltransferase ABHD5 isoform X1 [K13699; EC 2.3.1.51]
  Col7a1 (110301642): collagen type VII alpha [K16628]
  Pnpla1 (110283928): omega-hydroxyceramide transacylase [K16813; EC 2.3.1.296]
  Gba2 (110292752): non-lysosomal glucosylceramidase [K17108; EC 3.2.1.45]
  S100a10 (110291635): protein S100-A10 [K17274]
  Cyp4f22 (110312353): ultra-long-chain fatty acid omega-hydroxylase [K17731; EC 1.14.14.177]
  Tchh (110291873): trichohyalin [K18626]
  Aloxe3 (110305086): hydroperoxy icosatetraenoate dehydratase/isomerase [K18684; EC 4.2.1.152, 5.4.4.7]
  S100a8 (110291968): protein S100-A8 [K21127]
  110288978: protein S100-A9 [K21128]
  S100a9 (110291769): protein S100-A9 [K21128]
  Ephx3 (110284324): epoxide hydrolase 3 [K22368; EC 3.3.2.10]
  Cdsn (110284216): corneodesmosin [K23457]
  S100a1 (110290625): protein S100-A1 [K23758]
  S100a2 (110291659): protein S100-A2 [K23759]
  S100a3 (110291660): protein S100-A3 [K23760]
  S100a4 (110291681): protein S100-A4 [K23761]
  S100a5 (110291993): protein S100-A5 [K23762]
  110291598: protein S100-A6 [K23764]
  S100a13 (110290624): protein S100-A11/13 [K23765]
  S100a11 (110291752): protein S100-A11/13 [K23765]
  110294494: protein S100-A11/13 [K23765]
  S100a16 (110291428): protein S100-A16 [K23768]
  Tchhl1 (110292036): trichohyalin-like protein 1 [K23769]
  Sdr9c7 (110302970): short-chain dehydrogenase/reductase family 9C member 7 [K24425; EC 1.1.1.-]
  Asprv1 (110297060): retroviral-like aspartic protease 1 [K24552; EC 3.4.23.-]
  Cers3 (110299355): ceramide synthase 3 isoform X2 [K24622; EC 2.3.1.297, 2.3.1.298]
  Ivl (110291169): involucrin [K28330]
  110290596: small proline-rich protein 2G [K28331]
  110292017: small proline-rich protein 2H [K28331]
  110290567: late cornified envelope protein 1F-like [K28332]
  110292002: late cornified envelope protein 3D-like [K28332]
  110292006: late cornified envelope protein 3D-like [K28332]
  110292014: late cornified envelope protein 3D-like [K28332]
  Kazn (110292436): kazrin [K28344]

Name of this pathway: Cornified envelope formation - Mus caroli (Ryukyu mouse)
KEGG pathway mcal04382
Class: Organismal Systems > Development and regeneration
